Organism: Lupinus albus
Source: MapMan bin assignment (PLAZA 5.0)

Genes assigned to this bin (1):
- Lalb_Chr20g0120061

MapMan bin: Coenzyme metabolism > phylloquinone biosynthesis > 2-succinylbenzoate:CoA ligase (MenE)
Identifier: 7.14.4
Parent bin: Coenzyme metabolism > phylloquinone biosynthesis
